# RNA biosynthesis > transcriptional regulation > C2C2 transcription factor superfamily > GATA trancription factor families > transcription factor (D-GATA)

Organism: Pisum sativum
Source: MapMan bin assignment (PLAZA 5.0)

Genes assigned to this bin (2):
- Psat2g175960
- Psat4g075280

Identifier: 15.5.1.3.3
Parent bin: RNA biosynthesis > transcriptional regulation > C2C2 transcription factor superfamily > GATA trancription factor families
